A KEGG organism pathway
Organism: Stenotrophomonas oahuensis (Prokaryotes > Bacteria > other Gammaproteobacteria > Stenotrophomonas)
Genes are placed on KEGG's reference pathway by orthology. The organism may not use every step.

Interactions and regulation (reference wiring, genes placed by orthology):
Key: -> activation, -| inhibition, => induced expression, =| repressed expression, --- binding, -+- dissociation, ..> indirect effect, -/- lost interaction, ... state change.
PDM29_17800 [moaD] --- moeB/PDM29_17805 [moeZR]

Genes:
PDM29_14180: sulfurtransferase [K01011; EC 2.8.1.1, 2.8.1.2]
mnmA (PDM29_16720): (GenBank) tRNA 2-thiouridine(34) synthase MnmA [K00566; EC 2.8.1.13]
moaA (PDM29_17785): (GenBank) GTP 3',8-cyclase MoaA [K03639; EC 4.1.99.22]
PDM29_17800: MoaD/ThiS family protein [K03636]
moeB (PDM29_15645): (GenBank) molybdopterin-synthase adenylyltransferase MoeB [K21147; EC 2.7.7.80, 2.7.7.-, 2.8.1.11, 2.8.1.-]
PDM29_17805: ThiF family adenylyltransferase [K21147; EC 2.7.7.80, 2.7.7.-, 2.8.1.11, 2.8.1.-]
moaC (PDM29_17790): (GenBank) cyclic pyranopterin monophosphate synthase MoaC [K03637; EC 4.6.1.17]
thiS (PDM29_02875): (GenBank) sulfur carrier protein ThiS [K03154]

The pathway described above: Sulfur relay system - Stenotrophomonas oahuensis
KEGG pathway sou04122
Class: Genetic Information Processing > Folding, sorting and degradation

Ubiquitin and ubiquitin-like proteins (Ubls) are signalling messengers that control many cellular functions, such as cell proliferation, apoptosis, and DNA repair. It is suggested that Ub-protein modification evolved from prokaryotic sulfurtransfer systems. Molybdenum cofactor (Moco) and thiamin are sulfur-containing cofactors whose biosynthesis includes a key sulfur transfer step that uses unique sulfur carrier proteins, MoaD and ThiS. Ubiquitin, MoaD, and ThiS are all structurally related proteins whose C-termini are activated through adenylation by homologous E1-like enzymes. s2T biosynthesis may share similar chemistry with Moco and thiamin synthesis. In Saccharomyces cerevisiae, Urm1 and Uba4 function as part of a ubl protein conjugation system, though they have sequence homology to bacterial sulfur-transfer enzymes and the ability to function in sulfur transfer.
